A KEGG organism pathway
Organism: Drosophila mojavensis (Eukaryotes > Animals > Insects > Diptera)
Genes are placed on KEGG's reference pathway by orthology. The organism may not use every step.

Reaction sequence 1 (genes listed for only part of it):
1. L-Lysine => N6-(L-1,3-Dicarboxypropyl)-L-lysine. N6-(L-1,3-Dicarboxypropyl)-L-lysine + NADP+ + H2O <=> L-Lysine + 2-Oxoglutarate + NADPH + H+ (R00716, EC 1.5.1.8). Catalysed by alpha-aminoadipic semialdehyde synthase: Dmoj_GI18086.
2. N6-(L-1,3-Dicarboxypropyl)-L-lysine <=> L-2-Aminoadipate 6-semialdehyde. N6-(L-1,3-Dicarboxypropyl)-L-lysine + NAD+ + H2O <=> L-Glutamate + L-2-Aminoadipate 6-semialdehyde + NADH + H+ (R02313, EC 1.5.1.9). Catalysed by alpha-aminoadipic semialdehyde synthase: Dmoj_GI18086.
3. L-2-Aminoadipate 6-semialdehyde => L-2-Aminoadipate. L-2-Aminoadipate 6-semialdehyde + NAD+ + H2O <=> L-2-Aminoadipate + NADH + H+ (R03102, EC 1.2.1.31). Catalysed by aldehyde dehydrogenase family 7 member A1: Dmoj_GI13547. Alternatively: L-2-Aminoadipate 6-semialdehyde + NADP+ + H2O <=> L-2-Aminoadipate + NADPH + H+ (R03103, EC 1.2.1.31). Catalysed by aldehyde dehydrogenase family 7 member A1: Dmoj_GI13547.
4. L-2-Aminoadipate <=> 2-Oxoadipate. Reaction R01939. No gene is listed for this step.
5. 2-Oxoadipate + Enzyme N6-(lipoyl)lysine => [Dihydrolipoyllysine-residue succinyltransferase] S-glutaryldihydrolipoyllysine. 2-Oxoadipate + Enzyme N6-(lipoyl)lysine <=> [Dihydrolipoyllysine-residue succinyltransferase] S-glutaryldihydrolipoyllysine + CO2 (R01940, EC 1.2.4.-). Catalysed by 2-oxoadipate dehydrogenase E1 component: Dmoj_GI22321. Alternatively: 2-Oxoadipate + Thiamin diphosphate <=> 4-Carboxy-1-hydroxybutyryl-ThPP + CO2 (R13166, EC 1.2.4.-). Catalysed by 2-oxoadipate dehydrogenase E1 component: Dmoj_GI22321. Then: 4-Carboxy-1-hydroxybutyryl-ThPP + Enzyme N6-(lipoyl)lysine <=> [Dihydrolipoyllysine-residue succinyltransferase] S-glutaryldihydrolipoyllysine + Thiamin diphosphate (R13167, EC 1.2.4.-). Catalysed by 2-oxoadipate dehydrogenase E1 component: Dmoj_GI22321.
6. [Dihydrolipoyllysine-residue succinyltransferase] S-glutaryldihydrolipoyllysine => Glutaryl-CoA. Glutaryl-CoA + Enzyme N6-(dihydrolipoyl)lysine <=> CoA + [Dihydrolipoyllysine-residue succinyltransferase] S-glutaryldihydrolipoyllysine (R02571, EC 2.3.1.61). Catalysed by 2-oxoglutarate dehydrogenase E2 component (dihydrolipoamide succinyltransferase): Dmoj_GI22693, Dmoj_GI22695.
  Alternative to steps 5-6: 2-Oxoadipate => Glutaryl-CoA. 2-Oxoadipate + CoA + NAD+ <=> Glutaryl-CoA + CO2 + NADH + H+ (R01933, EC 1.2.1.-). Catalysed by dihydrolipoyl dehydrogenase: Dmoj_GI11696; 2-oxoglutarate dehydrogenase E2 component (dihydrolipoamide succinyltransferase): Dmoj_GI22693, Dmoj_GI22695; 2-oxoadipate dehydrogenase E1 component: Dmoj_GI22321.
7. New starting compound: Enzyme N6-(dihydrolipoyl)lysine => Enzyme N6-(lipoyl)lysine. Enzyme N6-(dihydrolipoyl)lysine + NAD+ <=> Enzyme N6-(lipoyl)lysine + NADH + H+ (R07618, EC 1.8.1.4). Catalysed by dihydrolipoyl dehydrogenase: Dmoj_GI11696.
8. From the product of step 6: Glutaryl-CoA => Crotonoyl-CoA. Glutaryl-CoA + Electron-transferring flavoprotein <=> Crotonoyl-CoA + Reduced electron-transferring flavoprotein + CO2 (R02488, EC 1.3.8.6). Catalysed by glutaryl-CoA dehydrogenase: Dmoj_GI17285.
9. Crotonoyl-CoA => (S)-3-Hydroxybutanoyl-CoA. (S)-3-Hydroxybutanoyl-CoA <=> Crotonoyl-CoA + H2O (R03026, EC 4.2.1.17). Catalysed by enoyl-CoA hydratase: Dmoj_GI20973; enoyl-CoA hydratase / long-chain 3-hydroxyacyl-CoA dehydrogenase: Dmoj_GI17575.
10. (S)-3-Hydroxybutanoyl-CoA <=> Acetoacetyl-CoA. Reaction R01975. No gene is listed for this step.

Further reactions:
  Acetoacetyl-CoA => Acetyl-CoA. 2 Acetyl-CoA <=> CoA + Acetoacetyl-CoA (R00238, EC 2.3.1.9). Catalysed by acetyl-CoA C-acetyltransferase: Dmoj_GI13050, Dmoj_GI15420.
  Protein lysine => Procollagen 5-hydroxy-L-lysine. Protein lysine + 2-Oxoglutarate + Oxygen <=> Procollagen 5-hydroxy-L-lysine + Succinate + CO2 (R03376, EC 1.14.11.4). Catalysed by procollagen-lysine,2-oxoglutarate 5-dioxygenase, invertebrate: Dmoj_GI11618.
  Procollagen 5-hydroxy-L-lysine => 5-(D-Galactosyloxy)-L-lysine-procollagen. UDP-alpha-D-galactose + Procollagen 5-hydroxy-L-lysine <=> UDP + 5-(D-Galactosyloxy)-L-lysine-procollagen (R03380, EC 2.4.1.50). Catalysed by collagen beta-1,O-galactosyltransferase: Dmoj_GI26170.
  Protein lysine => Protein N6-methyl-L-lysine. Protein lysine + S-Adenosyl-L-methionine <=> Protein N6-methyl-L-lysine + S-Adenosyl-L-homocysteine (R03875, EC 2.1.1.354, 2.1.1.355, 2.1.1.357, 2.1.1.360, 2.1.1.367, 2.1.1.60). Catalysed by [histone H3]-lysine9 N-methyltransferase (ecotropic virus integration site 1 protein): Dmoj_GI18122; [histone H3]-lysine4 N-trimethyltransferase ASH1L: Dmoj_GI13513; [histone H3]-lysine4 N-trimethyltransferase MLL1: Dmoj_GI24532; [histone H3]-lysine4 N-trimethyltransferase MLL3: Dmoj_GI21761; [histone H3]-lysine9 N-trimethyltransferase EHMT: Dmoj_GI21426; [histone H3]-lysine4 N-trimethyltransferase SETD1: Dmoj_GI23985; [histone H3]-lysine36 N-dimethyltransferase NSD2: Dmoj_GI23270; [histone H3]-lysine4/36 N-trimethyltransferase SMYD: Dmoj_GI16066; [histone H3]-lysine79 N-trimethyltransferase: Dmoj_GI23014; calmodulin-lysine N-methyltransferase: Dmoj_GI17957.
  Protein N6-methyl-L-lysine => Protein N6,N6-dimethyl-L-lysine. S-Adenosyl-L-methionine + Protein N6-methyl-L-lysine <=> S-Adenosyl-L-homocysteine + Protein N6,N6-dimethyl-L-lysine (R04866, EC 2.1.1.354, 2.1.1.355, 2.1.1.357, 2.1.1.360, 2.1.1.60). Catalysed by [histone H3]-lysine4 N-trimethyltransferase ASH1L: Dmoj_GI13513; [histone H3]-lysine4 N-trimethyltransferase MLL1: Dmoj_GI24532; [histone H3]-lysine4 N-trimethyltransferase MLL3: Dmoj_GI21761; [histone H3]-lysine9 N-trimethyltransferase EHMT: Dmoj_GI21426; [histone H3]-lysine4 N-trimethyltransferase SETD1: Dmoj_GI23985; [histone H3]-lysine36 N-dimethyltransferase NSD2: Dmoj_GI23270; [histone H3]-lysine4/36 N-trimethyltransferase SMYD: Dmoj_GI16066; [histone H3]-lysine79 N-trimethyltransferase: Dmoj_GI23014; calmodulin-lysine N-methyltransferase: Dmoj_GI17957.
  Protein N6,N6-dimethyl-L-lysine => Protein N6,N6,N6-trimethyl-L-lysine. S-Adenosyl-L-methionine + Protein N6,N6-dimethyl-L-lysine <=> S-Adenosyl-L-homocysteine + Protein N6,N6,N6-trimethyl-L-lysine (R04867, EC 2.1.1.354, 2.1.1.355, 2.1.1.360, 2.1.1.366, 2.1.1.60). Catalysed by [histone H3]-lysine4 N-trimethyltransferase ASH1L: Dmoj_GI13513; [histone H3]-lysine4 N-trimethyltransferase MLL1: Dmoj_GI24532; [histone H3]-lysine4 N-trimethyltransferase MLL3: Dmoj_GI21761; [histone H3]-lysine9 N-trimethyltransferase EHMT: Dmoj_GI21426; [histone H3]-N6,N6-dimethyl-lysine9 N-methyltransferase: Dmoj_GI19513; [histone H3]-lysine4 N-trimethyltransferase SETD1: Dmoj_GI23985; [histone H3]-lysine36 N-dimethyltransferase NSD2: Dmoj_GI23270; [histone H3]-lysine4/36 N-trimethyltransferase SMYD: Dmoj_GI16066; [histone H3]-lysine79 N-trimethyltransferase: Dmoj_GI23014; calmodulin-lysine N-methyltransferase: Dmoj_GI17957.
  N6,N6,N6-Trimethyl-L-lysine => (3S)-3-Hydroxy-N6,N6,N6-trimethyl-L-lysine. N6,N6,N6-Trimethyl-L-lysine + 2-Oxoglutarate + Oxygen <=> (3S)-3-Hydroxy-N6,N6,N6-trimethyl-L-lysine + Succinate + CO2 (R03451, EC 1.14.11.8). Catalysed by trimethyllysine dioxygenase: Dmoj_GI10544.
  4-Trimethylammoniobutanal => 4-Trimethylammoniobutanoate. 4-Trimethylammoniobutanal + NAD+ + H2O <=> 4-Trimethylammoniobutanoate + NADH + H+ (R03283, EC 1.2.1.3). Catalysed by aldehyde dehydrogenase (NAD+): Dmoj_GI17663, Dmoj_GI18106, Dmoj_GI18107, Dmoj_GI23295; aldehyde dehydrogenase family 7 member A1: Dmoj_GI13547.
  4-Trimethylammoniobutanoate => Carnitine. 4-Trimethylammoniobutanoate + 2-Oxoglutarate + Oxygen <=> Carnitine + Succinate + CO2 (R02397, EC 1.14.11.1). Catalysed by gamma-butyrobetaine dioxygenase: Dmoj_GI14867, Dmoj_GI15613, Dmoj_GI19441.

Other genes on the map:
  Dmoj_GI17173: uncharacterized protein, isoform
  Dmoj_GI13833: uncharacterized protein, isoform
  Dmoj_GI25725: uncharacterized protein, isoform
  Dmoj_GI12297: uncharacterized protein, isoform
  Dmoj_GI22805: uncharacterized protein, isoform

The pathway described above: Lysine degradation - Drosophila mojavensis
KEGG pathway dmo00310
Class: Metabolism > Amino acid metabolism
